Protein modification > glycosylation > N-linked glycosylation > oligosaccharyl transferase (OST) complex > component STT3
Spirodela polyrhiza, MapMan bin assignment (PLAZA 5.0)

Identifier: 18.1.1.5.7
Parent bin: Protein modification > glycosylation > N-linked glycosylation > oligosaccharyl transferase (OST) complex

Genes assigned to this bin (2):
- Spipo14G0016900
- Spipo16G0030700
